# Gpr85
Organism: Rattus norvegicus
Protein name: Probable G protein-coupled receptor 85

Ligands in cell-cell communication lists:
1. Cxcl14: listed by ConnectomeDB2025; inferred from the human pair; PMID 30204129